Protein homeostasis > autophagy > phagophore expansion > membrane shuttling > ATG9-2-18 membrane-recruiting complex > component ATG9
Tripterygium wilfordii, MapMan bin assignment (PLAZA 5.0)

Identifier: 19.3.3.5.1.1
Parent bin: Protein homeostasis > autophagy > phagophore expansion > membrane shuttling > ATG9-2-18 membrane-recruiting complex

Genes assigned to this bin (3):
- TWI18G0068
- TWI75G1776
- TWI12G0927
